Vesicle trafficking > exocytic trafficking > secretory vesicle trafficking > ECHIDNA-YIP trafficking complex
Spirodela polyrhiza, MapMan bin assignment (MapMan store resource 545)

Identifier: 22.4.3.2
Parent bin: Vesicle trafficking > exocytic trafficking > secretory vesicle trafficking
Child terms with annotated genes: Vesicle trafficking > exocytic trafficking > secretory vesicle trafficking > ECHIDNA-YIP trafficking complex > component ECHIDNA (1); Vesicle trafficking > exocytic trafficking > secretory vesicle trafficking > ECHIDNA-YIP trafficking complex > component YIP4 (2); Vesicle trafficking > exocytic trafficking > secretory vesicle trafficking > ECHIDNA-YIP trafficking complex > component YIP5 (1)

Vesicle trafficking > exocytic trafficking > secretory vesicle trafficking > ECHIDNA-YIP trafficking complex > component ECHIDNA (1):
spipo3g0077200

Vesicle trafficking > exocytic trafficking > secretory vesicle trafficking > ECHIDNA-YIP trafficking complex > component YIP4 (2):
- spipo6g0050100
- spipo3g0023700

Vesicle trafficking > exocytic trafficking > secretory vesicle trafficking > ECHIDNA-YIP trafficking complex > component YIP5 (1):
- spipo6g0041800
